Tetrahydrofolate biosynthesis in Nocardia asteroides NBRC 15531

Class: Cofactor biosynthesis. Proteins placed by automatic annotation (unreviewed entries).

Sub-pathway: 2-amino-4-hydroxy-6-hydroxymethyl-7,8-dihydropteridine diphosphate from 7,8-dihydroneopterin triphosphate
Step 3 of 4: dihydroneopterin aldolase (EC 4.1.2.25); 7,8-dihydroneopterin oxygenase (EC 1.13.11.81). Genes: folB (NCAST_25_00880, U5EE34)
  7,8-dihydroneopterin = 6-hydroxymethyl-7,8-dihydropterin + glycolaldehyde [RHEA:10540]
  7,8-dihydroneopterin + O2 = 7,8-dihydroxanthopterin + glycolaldehyde + formate + H(+) [RHEA:45332]
Step 4 of 4: 2-amino-4-hydroxy-6-hydroxymethyldihydropteridine diphosphokinase (EC 2.7.6.3). Genes: folK (NCAST_25_00870, U5E518)
  6-hydroxymethyl-7,8-dihydropterin + ATP = (7,8-dihydropterin-6-yl)methyl diphosphate + AMP + H(+) [RHEA:11412]

Sub-pathway: 7,8-dihydrofolate from 2-amino-4-hydroxy-6-hydroxymethyl-7,8-dihydropteridine diphosphate and 4-aminobenzoate
Step 1 of 2: dihydropteroate synthase (EC 2.5.1.15). Genes: folP (NCAST_25_00890, U5EHR3)
  (7,8-dihydropterin-6-yl)methyl diphosphate + 4-aminobenzoate = 7,8-dihydropteroate + diphosphate [RHEA:19949]

Sub-pathway: 5,6,7,8-tetrahydrofolate from 7,8-dihydrofolate
Step 1 of 1: dihydrofolate reductase (EC 1.5.1.3). Genes: folA (NCAST_20_04450, U5E929)
  (6S)-5,6,7,8-tetrahydrofolate + NADP(+) = 7,8-dihydrofolate + NADPH + H(+) [RHEA:15009]
